# Glycosaminoglycan biosynthesis - chondroitin sulfate / dermatan sulfate - Bactrocera oleae (olive fruit fly)
KEGG pathway bod00532
Organism: Bactrocera oleae (olive fruit fly) (Eukaryotes > Animals > Insects > Diptera)
Projected from a reference pathway through KEGG orthologs, so not all of it need apply to this organism.
Class: Metabolism > Glycan biosynthesis and metabolism

Glycosaminoglycan biosynthesis, linkage tetrasaccharide (module M00057, complete in this genome)
1. [Protein]-L-serine => (Xyl)1 (Ser)1. UDP-D-xylose + [Protein]-L-serine <=> UDP + G00154 (R05925, EC 2.4.2.26). Catalysed by protein xylosyltransferase: oxt (106620479).
2. (Xyl)1 (Ser)1 => (Gal)1 (Xyl)1 (Ser)1. UDP-D-galactose + G00154 <=> UDP + G00155 (R05926, EC 2.4.1.133). Catalysed by xylosylprotein 4-beta-galactosyltransferase: beta4GalT7 (106618947).
3. (Gal)1 (Xyl)1 (Ser)1 => (Gal)2 (Xyl)1 (Ser)1. UDP-D-galactose + G00155 <=> UDP + G00156 (R05927, EC 2.4.1.134). Catalysed by galactosylxylosylprotein 3-beta-galactosyltransferase: beta3GalTII (106615736).
4. (Gal)2 (Xyl)1 (Ser)1 => (Gal)2 (GlcA)1 (Xyl)1 (Ser)1. UDP-D-glucuronate + G00156 <=> UDP + G00157 (R05928, EC 2.4.1.135). Catalysed by galactosylgalactosylxylosylprotein 3-beta-glucuronosyltransferase 3: GlcAT-I (106614241).

Glycosaminoglycan biosynthesis, chondroitin sulfate backbone (module M00058, partly present)
1. (Gal)2 (GlcA)1 (Xyl)1 (Ser)1 => (Gal)2 (GalNAc)1 (GlcA)1 (Xyl)1 (Ser)1. Reaction R05929. No gene is listed for this step.
2. (Gal)2 (GalNAc)1 (GlcA)1 (Xyl)1 (Ser)1 => (Gal)2 (GalNAc)1 (GlcA)2 (Xyl)1 (Ser)1. UDP-D-glucuronate + G00158 <=> UDP + G00159 (R05931, EC 2.4.1.226). Catalysed by chondroitin polymerizing factor: Chpf (106620403); chondroitin sulfate synthase: Chsy (106627058).
3. (Gal)2 (GalNAc)1 (GlcA)2 (Xyl)1 (Ser)1 => (Gal)2 (GalNAc)2 (GlcA)2 (Xyl)1 (Ser)1. UDP-N-acetyl-D-galactosamine + G00159 <=> UDP + G00160 (R05932, EC 2.4.1.175). Catalysed by chondroitin polymerizing factor: Chpf; chondroitin sulfate synthase: Chsy.

Other genes on the map
- 106627647: carbohydrate sulfotransferase 11 [K01017; EC 2.8.2.5]

Modules complete in this genome
- Glycosaminoglycan biosynthesis, linkage tetrasaccharide (M00057)
